Organism: Helianthus annuus
Source: MapMan bin assignment (PLAZA 5.0)

Genes assigned to this bin (1):
- HanXRQChr10g0297801

MapMan bin: External stimuli response > light > UV-B light > photoreceptor (UVR8)
Identifier: 26.1.3.1
Parent bin: External stimuli response > light > UV-B light
